Histidine metabolism - Microcystis ichthyoblabe
KEGG pathway micd00340
Organism: Microcystis ichthyoblabe (Prokaryotes > Bacteria > Cyanobacteriota > Microcystis)
Projected from a reference pathway through KEGG orthologs, so not all of it need apply to this organism.
Only part of this genome's gene assignments is listed here.
Class: Metabolism > Amino acid metabolism

[Histidine biosynthesis, PRPP => histidine (module M00026, partly present)]
1) 5-Phospho-alpha-D-ribose 1-diphosphate <=> 1-(5-Phospho-D-ribosyl)-ATP. 1-(5-Phospho-D-ribosyl)-ATP + Diphosphate <=> ATP + 5-Phospho-alpha-D-ribose 1-diphosphate (R01071, EC 2.4.2.17). Catalysed by ATP phosphoribosyltransferase: hisG (ACQY1Y_05640).
2) 1-(5-Phospho-D-ribosyl)-ATP => Phosphoribosyl-AMP. 1-(5-Phospho-D-ribosyl)-ATP + H2O <=> Phosphoribosyl-AMP + Diphosphate (R04035, EC 3.6.1.31). Catalysed by phosphoribosyl-AMP cyclohydrolase / phosphoribosyl-ATP pyrophosphohydrolase: hisIE (ACQY1Y_08285).
3) Phosphoribosyl-AMP => 5-(5-Phospho-D-ribosylaminoformimino)-1-(5-phosphoribosyl)-imidazole-4-carboxamide. Phosphoribosyl-AMP + H2O <=> 5-(5-Phospho-D-ribosylaminoformimino)-1-(5-phosphoribosyl)-imidazole-4-carboxamide (R04037, EC 3.5.4.19). Catalysed by phosphoribosyl-AMP cyclohydrolase / phosphoribosyl-ATP pyrophosphohydrolase: hisIE.
4) 5-(5-Phospho-D-ribosylaminoformimino)-1-(5-phosphoribosyl)-imidazole-4-carboxamide => N-(5'-Phospho-D-1'-ribulosylformimino)-5-amino-1-(5''-phospho-D-ribosyl)-4-imidazolecarboxamide. Reaction R04640.
5) N-(5'-Phospho-D-1'-ribulosylformimino)-5-amino-1-(5''-phospho-D-ribosyl)-4-imidazolecarboxamide => D-erythro-1-(Imidazol-4-yl)glycerol 3-phosphate. N-(5'-Phospho-D-1'-ribulosylformimino)-5-amino-1-(5''-phospho-D-ribosyl)-4-imidazolecarboxamide + L-Glutamine <=> D-erythro-1-(Imidazol-4-yl)glycerol 3-phosphate + 1-(5'-Phosphoribosyl)-5-amino-4-imidazolecarboxamide + L-Glutamate (R04558, EC 4.3.2.10). Catalysed by imidazole glycerol-phosphate synthase subunit HisF: hisF (ACQY1Y_23530); imidazole glycerol-phosphate synthase subunit HisH: hisH (ACQY1Y_04705).
6) D-erythro-1-(Imidazol-4-yl)glycerol 3-phosphate => 3-(Imidazol-4-yl)-2-oxopropyl phosphate. Reaction R03457.
7) 3-(Imidazol-4-yl)-2-oxopropyl phosphate <=> L-Histidinol phosphate. L-Histidinol phosphate + 2-Oxoglutarate <=> 3-(Imidazol-4-yl)-2-oxopropyl phosphate + L-Glutamate (R03243, EC 2.6.1.9). Catalysed by histidinol-phosphate aminotransferase: hisC (ACQY1Y_10460).
8) L-Histidinol phosphate => L-Histidinol. Reaction R03013.
9) L-Histidinol => L-Histidinal. L-Histidinol + NAD+ <=> L-Histidinal + NADH + H+ (R03012, EC 1.1.1.23). Catalysed by histidinol dehydrogenase: hisD (ACQY1Y_07135), hisD (ACQY1Y_20910).
10) L-Histidinal => L-Histidine. L-Histidinal + H2O + NAD+ <=> L-Histidine + NADH + H+ (R01163, EC 1.1.1.23). Catalysed by histidinol dehydrogenase: hisD.

[Further reactions]
N-Formyl-L-aspartate => L-Aspartate. N-Formyl-L-aspartate + H2O <=> Formate + L-Aspartate (R00526, EC 3.5.1.15). Catalysed by aspartoacylase: ACQY1Y_08925.
